Organism: Brassica oleracea
Source: PlantRegMap (part 1 of 2)
Method: promoter motif matches that lie in conserved elements or pass the FunTFBS conservation filter

Targets with a functional binding site (FunTFBS) (620):
LOC106313664, LOC106314715, LOC106337822, LOC106317288, LOC106340431, LOC106309496, LOC106315213, LOC106308708, LOC106294543, LOC106319523, LOC106341247, LOC106320313, LOC106336104, LOC106336887, LOC106303037, LOC106298585, LOC106334529, LOC106334014, LOC106294966, LOC106309344, TRNAS-CGA, LOC106338848, LOC106329423, LOC106335304, LOC106334189,
LOC106308090, LOC106343642, LOC106343953, LOC106305898, LOC106309307, LOC106307463, LOC106304768, LOC106336748, LOC106338876, LOC106295427, LOC106292867, LOC106306000, LOC106331058, LOC106341802, LOC106297892, LOC106314765, LOC106312571, LOC106318298, LOC106304306, LOC106299136, LOC106309899, LOC106316350, LOC106307087, LOC106305299, LOC106323737,
LOC106329936, LOC106298695, LOC106341386, LOC106336220, LOC106325768, LOC106303911, LOC106300448, LOC106322785, LOC106311926, LOC106340298, LOC106300282, LOC106327025, LOC106293186, LOC106329690, LOC106316929, LOC106343679, LOC106342884, LOC106342604, LOC106311452, LOC106327321, LOC106340034, LOC106342236, LOC106303710, LOC106329697, LOC106332429,
LOC106293414, LOC106299716, LOC106300979, LOC106303577, LOC106310793, LOC106344247, LOC106310994, LOC106312300, LOC106296631, LOC106313601, LOC106318550, LOC106331149, LOC106323047, LOC106338655, LOC106304909, LOC106299040, LOC106306455, LOC106299161, LOC106333857, LOC106301501, LOC106301669, LOC106341844, LOC106316205, LOC106326565, LOC106323370,
LOC106294657, LOC106317008, LOC106316092, LOC106322818, LOC106307418, LOC106303677, LOC106323583, LOC106305733, LOC106296843, LOC106322828, LOC106343553, LOC106298286, LOC106303556, TRNAS-UGA, LOC106292898, LOC106342412, LOC106296556, LOC106326432, LOC106317628, LOC106306993, TRNAN-GUU, LOC106333809, LOC106305257, LOC106321272, LOC106307903,
LOC106308548, LOC106323859, LOC106334519, LOC106310566, LOC106333566, LOC106326343, LOC106311141, LOC106307759, LOC106314235, LOC106309014, LOC106341978, LOC106301063, LOC106318279, LOC106307491, LOC106319316, LOC106335817, LOC106337321, LOC106324794, LOC106332647, LOC106311250, LOC106292268, LOC106317213, LOC106323413, LOC106320554, LOC106333282,
LOC106340959, LOC106344784, LOC106324662, LOC106300234, LOC106339409, LOC106308041, LOC106310153, LOC106336004, LOC106305121, LOC106341988, LOC106337272, LOC106333284, LOC106340691, LOC106298482, LOC106294958, LOC106320082, LOC106329957, LOC106303100, LOC106301609, LOC106329810, LOC106298841, LOC106307078, LOC106320422, LOC106303273, LOC106315194,
LOC106342965, LOC106326873, LOC106341252, LOC106306216, LOC106301467, LOC106337391, LOC106326668, LOC106333247, LOC106308011, LOC106328421, LOC106307571, LOC106296901, LOC106332755, LOC106308143, LOC106306951, LOC106334276, LOC106320014, LOC106339319, LOC106297545, LOC106306831, LOC106319647, TRNAA-AGC, LOC106312515, LOC106335644, LOC106293185,
LOC106302397, LOC106321020, LOC106322624, LOC106341182, LOC106318549, LOC106332584, LOC106303913, LOC106307505, LOC106343464, LOC106292510, LOC106299702, LOC106312655, LOC106297356, LOC106319030, LOC106333182, LOC106331709, LOC106307612, LOC106320069, LOC106344364, LOC106325836, LOC106344407, LOC106327450, LOC106334784, LOC106320796, LOC106296324,
LOC106318417, LOC106321975, LOC106317259, LOC106317656, LOC106298773, LOC106318791, LOC106340665, LOC106342226, LOC106292330, LOC106320955, LOC106339640, LOC106305750, LOC106298578, LOC106301978, LOC106330440, LOC106292433, LOC106300326, LOC106296026, LOC106319466, LOC106343866, LOC106327631, LOC106300115, LOC106312637, LOC106316966, LOC106296831,
LOC106315307, LOC106334630, LOC106315918, LOC106340216, LOC106294870, LOC106320560, LOC106331348, LOC106319323, LOC106302949, LOC106337636, LOC106324745, LOC106318998, LOC106330568, LOC106295374, LOC106320982, LOC106324773, LOC106306761, LOC106325991, LOC106308858, LOC106322918, LOC106336654, LOC106342109, LOC106324882, LOC106297396, LOC106338122,
LOC106323569, LOC106302102, LOC106312671, LOC106345052, LOC106335401, LOC106308889, LOC106319150, LOC106327078, LOC106327952, TRNAK-UUU, LOC106318912, LOC106295391, LOC106319229, LOC106318758, LOC106340436, LOC106329315, TRNAM-CAU, LOC106312852, LOC106315522, LOC106343617, LOC106325138, LOC106296126, LOC106303261, LOC106325556, LOC106300465,
LOC106327592, LOC106303288, LOC106337436, LOC106324226, LOC106334940, LOC106335007, LOC106313648, LOC106293439, LOC106328433, LOC106328380, LOC106330751, LOC106311488, LOC106309466, LOC106300319, LOC106330290, LOC106296318, LOC106315773, LOC106307653, LOC106294441, LOC106305735, LOC106333870, LOC106343580, LOC106295901, LOC106338899, LOC106303093,
LOC106337897, LOC106308701, LOC106305963, LOC106295454, LOC106331152, LOC106318418, LOC106331985, LOC106344006, LOC106327714, LOC106307865, LOC106304943, LOC106316978, LOC106304190, LOC106306572, LOC106302972, LOC106319619, LOC106304186, LOC106334090, LOC106332433, LOC106302239, LOC106329329, LOC106292462, LOC106336267, LOC106306800, LOC106327341,
LOC106303790, LOC106335046, LOC106340264, LOC106343641, LOC106295234, LOC106304271, LOC106318156, LOC106323911, LOC106327465, LOC106308811, LOC106337024, LOC106331437, LOC106326509, LOC106317633, LOC106299784, LOC106310575, LOC106335067, LOC106301583, LOC106343849, LOC106334460, LOC106319833, LOC106341144, LOC106309802, LOC106313809, LOC106294256,
LOC106337111, LOC106293725, LOC106330742, LOC106319043, LOC106318656, LOC106301389, LOC106330191, LOC106333528, LOC106314987, LOC106338979, LOC106344891, LOC106299790, LOC106297767, LOC106317183, LOC106327339, LOC106339465, LOC106299853, LOC106319216, LOC106309825, LOC106342184, LOC106342319, LOC106343515, LOC106300726, LOC106327292, LOC106312037,
LOC106331667, LOC106318475, LOC106313321, LOC106340849, LOC106320492, LOC106312667, LOC106337332, LOC106325253, LOC106327328, LOC106315613, LOC106336067, LOC106338121, LOC106300239, LOC106309814, LOC106312423, LOC106295195, LOC106311242, LOC106317067, LOC106312123, LOC106302855, LOC106311565, LOC106333609, LOC106322440, LOC106343463, LOC106333939,
LOC106293560, LOC106327185, LOC106300497, LOC106344850, LOC106300070, LOC106340993, LOC106318962, LOC106296435, LOC106327254, LOC106328811, LOC106298211, LOC106343052, LOC106305998, LOC106329367, LOC106332724, LOC106331029, LOC106306213, LOC106327179, LOC106318681, LOC106313742, LOC106333884, LOC106295172, LOC106334542, LOC106304560, LOC106334452,
LOC106298552, LOC106300185, LOC106324078, LOC106301656, LOC106312635, LOC106333167, LOC106344224, LOC106295464, LOC106334935, LOC106341898, LOC106309659, LOC106344602, LOC106292328, LOC106342411, TRNAS-GCU, LOC106297766, LOC106304448, LOC106338924, LOC106297878, LOC106293021, LOC106294959, LOC106319022, LOC106302232, LOC106322644, LOC106323724,
LOC106320247, LOC106301961, LOC106312809, LOC106336395, LOC106297911, LOC106343370, LOC106315229, TRNAR-UCG, LOC106292339, LOC106330119, LOC106344026, LOC106330390, LOC106342824, LOC106320716, LOC106294401, LOC106343951, LOC106302278, LOC106344608, LOC106335150, LOC106333682, LOC106300338, LOC106307468, LOC106317210, LOC106333610, LOC106314986,
LOC106292978, LOC106306730, LOC106319238, LOC106308313, LOC106318934, nad4L, LOC106330298, LOC106325417, LOC106328790, LOC106345026, LOC106302748, LOC106319542, LOC106307554, LOC106342571, LOC106330973, LOC106325522, LOC106320189, LOC106311587, LOC106293522, LOC106326558, LOC106307783, TRNAF-GAA, LOC106317977, LOC106339729, LOC106303325,
LOC106341945, LOC106309235, LOC106339026, LOC106305179, LOC106339382, LOC106292968, LOC106314889, LOC106328624, LOC106302819, LOC106317325, LOC106308619, LOC106323870, LOC106305126, LOC106293507, LOC106335365, LOC106305624, LOC106337353, LOC106309713, TRNAQ-UUG, LOC106325380, LOC106333337, LOC106306269, LOC106315128, LOC106318319, LOC106331508,
LOC106327015, LOC106331487, LOC106293752, LOC106332752, LOC106342720, LOC106302287, LOC106318584, LOC106340540, LOC106309120, LOC106306454, trnQ, LOC106321095, LOC106342892, LOC106315716, LOC106325505, LOC106296562, LOC106296044, LOC106330542, LOC106295912, LOC106327186, LOC106312693, LOC106310989, LOC106341343, LOC106326901, trnI,
LOC106309920, LOC106325680, LOC106313952, LOC106329831, LOC106300580, LOC106303862, LOC106315663, LOC106331083, LOC106344090, LOC106334354, LOC106341740, LOC106338259, LOC106319527, LOC106330827, LOC106335883, LOC106305766, LOC106308728, LOC106338396, LOC106317246, LOC106325963, LOC106335692, LOC106310481, LOC106336998, LOC106325851, LOC106294805,
LOC106342639, LOC106293122, LOC106315136, LOC106306170, LOC106341541, LOC106332814, LOC106311471, LOC106302914, LOC106294213, LOC106329671, LOC106328432, LOC106335055, LOC106311062, LOC106341894, LOC106315302, LOC106294036, LOC106317870, LOC106301046, LOC106343496, LOC106341543

Targets with a motif in a conserved element (2175):
atp4, atp8, ccmFN1, LOC106292167, LOC106292196, LOC106292201, LOC106292238, LOC106292258, LOC106292286, LOC106292306, LOC106292341, LOC106292392, LOC106292418, LOC106292445, LOC106292473, LOC106292478, LOC106292492, LOC106292499, LOC106292528, LOC106292543, LOC106292593, LOC106292596, LOC106292645, LOC106292648, LOC106292657,
LOC106292671, LOC106292673, LOC106292675, LOC106292715, LOC106292723, LOC106292731, LOC106292752, LOC106292791, LOC106292805, LOC106292806, LOC106292832, LOC106292844, LOC106292846, LOC106292856, LOC106292860, LOC106292881, LOC106292885, LOC106292964, LOC106292975, LOC106292984, LOC106293015, LOC106293031, LOC106293034, LOC106293046, LOC106293057,
LOC106293072, LOC106293099, LOC106293120, LOC106293137, LOC106293184, LOC106293249, LOC106293256, LOC106293298, LOC106293308, LOC106293371, LOC106293390, LOC106293396, LOC106293409, LOC106293411, LOC106293461, LOC106293471, LOC106293485, LOC106293488, LOC106293528, LOC106293580, LOC106293648, LOC106293704, LOC106293780, LOC106293793, LOC106293810,
LOC106293833, LOC106293846, LOC106293860, LOC106293864, LOC106293872, LOC106293891, LOC106293900, LOC106293917, LOC106293924, LOC106294079, LOC106294098, LOC106294100, LOC106294141, LOC106294180, LOC106294267, LOC106294272, LOC106294301, LOC106294304, LOC106294317, LOC106294334, LOC106294352, LOC106294420, LOC106294422, LOC106294423, LOC106294431,
LOC106294473, LOC106294479, LOC106294488, LOC106294520, LOC106294521, LOC106294522, LOC106294531, LOC106294558, LOC106294562, LOC106294566, LOC106294568, LOC106294587, LOC106294592, LOC106294596, LOC106294617, LOC106294637, LOC106294652, LOC106294662, LOC106294664, LOC106294678, LOC106294698, LOC106294744, LOC106294753, LOC106294787, LOC106294789,
LOC106294801, LOC106294806, LOC106294807, LOC106294833, LOC106294834, LOC106294858, LOC106294919, LOC106294943, LOC106294972, LOC106294980, LOC106294986, LOC106294996, LOC106295045, LOC106295055, LOC106295071, LOC106295072, LOC106295123, LOC106295129, LOC106295138, LOC106295142, LOC106295144, LOC106295147, LOC106295160, LOC106295161, LOC106295197,
LOC106295220, LOC106295224, LOC106295240, LOC106295244, LOC106295260, LOC106295262, LOC106295283, LOC106295301, LOC106295309, LOC106295339, LOC106295360, LOC106295381, LOC106295382, LOC106295470, LOC106295473, LOC106295501, LOC106295513, LOC106295537, LOC106295544, LOC106295598, LOC106295661, LOC106295666, LOC106295668, LOC106295712, LOC106295725,
LOC106295760, LOC106295763, LOC106295791, LOC106295793, LOC106295857, LOC106295870, LOC106295905, LOC106295907, LOC106295971, LOC106296001, LOC106296015, LOC106296046, LOC106296070, LOC106296071, LOC106296077, LOC106296080, LOC106296163, LOC106296178, LOC106296186, LOC106296214, LOC106296216, LOC106296226, LOC106296232, LOC106296236, LOC106296247,
LOC106296283, LOC106296295, LOC106296315, LOC106296355, LOC106296357, LOC106296364, LOC106296368, LOC106296412, LOC106296473, LOC106296489, LOC106296508, LOC106296541, LOC106296552, LOC106296554, LOC106296559, LOC106296580, LOC106296634, LOC106296652, LOC106296662, LOC106296664, LOC106296691, LOC106296708, LOC106296714, LOC106296722, LOC106296790,
LOC106296794, LOC106296826, LOC106296851, LOC106296869, LOC106296881, LOC106296895, LOC106296902, LOC106296911, LOC106296921, LOC106296934, LOC106296972, LOC106296981, LOC106296983, LOC106297003, LOC106297010, LOC106297012, LOC106297057, LOC106297333, LOC106297345, LOC106297346, LOC106297349, LOC106297474, LOC106297700, LOC106297761, LOC106297774,
LOC106297783, LOC106297785, LOC106297867, LOC106297903, LOC106298151, LOC106298159, LOC106298178, LOC106298194, LOC106298197, LOC106298204, LOC106298237, LOC106298274, LOC106298298, LOC106298305, LOC106298356, LOC106298372, LOC106298380, LOC106298408, LOC106298422, LOC106298435, LOC106298439, LOC106298450, LOC106298458, LOC106298459, LOC106298469,
LOC106298477, LOC106298505, LOC106298530, LOC106298569, LOC106298587, LOC106298597, LOC106298639, LOC106298645, LOC106298665, LOC106298690, LOC106298718, LOC106298730, LOC106298830, LOC106298942, LOC106299009, LOC106299046, LOC106299134, LOC106299151, LOC106299156, LOC106299164, LOC106299175, LOC106299217, LOC106299293, LOC106299306, LOC106299317,
LOC106299329, LOC106299506, LOC106299523, LOC106299528, LOC106299550, LOC106299572, LOC106299612, LOC106299643, LOC106299696, LOC106299758, LOC106299769, LOC106299797, LOC106299830, LOC106299887, LOC106299971, LOC106300023, LOC106300029, LOC106300034, LOC106300037, LOC106300063, LOC106300064, LOC106300068, LOC106300094, LOC106300117, LOC106300121,
LOC106300130, LOC106300145, LOC106300150, LOC106300179, LOC106300226, LOC106300230, LOC106300241, LOC106300248, LOC106300257, LOC106300258, LOC106300276, LOC106300277, LOC106300302, LOC106300320, LOC106300361, LOC106300362, LOC106300372, LOC106300423, LOC106300449, LOC106300453, LOC106300455, LOC106300460, LOC106300466, LOC106300467, LOC106300494,
LOC106300506, LOC106300507, LOC106300529, LOC106300540, LOC106300544, LOC106300586, LOC106300589, LOC106300593, LOC106300602, LOC106300609, LOC106300637, LOC106300709, LOC106300711, LOC106300724, LOC106300735, LOC106300739, LOC106300740, LOC106300796, LOC106300797, LOC106300800, LOC106300817, LOC106300831, LOC106300876, LOC106300929, LOC106300930,
LOC106300942, LOC106300946, LOC106300948, LOC106300953, LOC106301062, LOC106301067, LOC106301077, LOC106301114, LOC106301131, LOC106301136, LOC106301144, LOC106301161, LOC106301166, LOC106301236, LOC106301237, LOC106301239, LOC106301241, LOC106301334, LOC106301374, LOC106301382, LOC106301396, LOC106301418, LOC106301425, LOC106301457, LOC106301458,
LOC106301469, LOC106301518, LOC106301533, LOC106301539, LOC106301563, LOC106301592, LOC106301613, LOC106301619, LOC106301624, LOC106301631, LOC106301659, LOC106301663, LOC106301677, LOC106301711, LOC106301743, LOC106301771, LOC106301775, LOC106301787, LOC106301839, LOC106301916, LOC106301921, LOC106301990, LOC106301991, LOC106302011, LOC106302016,
LOC106302029, LOC106302055, LOC106302084, LOC106302098, LOC106302101, LOC106302107, LOC106302116, LOC106302192, LOC106302274, LOC106302325, LOC106302392, LOC106302447, LOC106302457, LOC106302509, LOC106302533, LOC106302538, LOC106302606, LOC106302727, LOC106302868, LOC106302869, LOC106302878, LOC106303007, LOC106303058, LOC106303083, LOC106303148,
LOC106303207, LOC106303210, LOC106303221, LOC106303258, LOC106303284, LOC106303302, LOC106303311, LOC106303344, LOC106303357, LOC106303383, LOC106303385, LOC106303423, LOC106303424, LOC106303456, LOC106303473, LOC106303510, LOC106303565, LOC106303609, LOC106303628, LOC106303641, LOC106303642, LOC106303669, LOC106303705, LOC106303721, LOC106303730,
LOC106303754, LOC106303759, LOC106303783, LOC106303834, LOC106303836, LOC106303859, LOC106303863, LOC106303893, LOC106303918, LOC106303921, LOC106303932, LOC106303940, LOC106303989, LOC106303995, LOC106304028, LOC106304032, LOC106304035, LOC106304060, LOC106304079, LOC106304103, LOC106304151, LOC106304208, LOC106304264, LOC106304266, LOC106304282,
LOC106304301, LOC106304318, LOC106304386, LOC106304408, LOC106304488, LOC106304503, LOC106304517, LOC106304582, LOC106304595, LOC106304599, LOC106304625, LOC106304630, LOC106304653, LOC106304678, LOC106304680, LOC106304708, LOC106304725, LOC106304743, LOC106304824, LOC106304833, LOC106304839, LOC106304854, LOC106304872, LOC106304914, LOC106304915,
LOC106304934, LOC106304957, LOC106305006, LOC106305011, LOC106305032, LOC106305068, LOC106305069, LOC106305082, LOC106305088, LOC106305092, LOC106305136, LOC106305161, LOC106305205, LOC106305212, LOC106305237, LOC106305310, LOC106305329, LOC106305349, LOC106305384, LOC106305407, LOC106305415, LOC106305424, LOC106305438, LOC106305457, LOC106305470,
LOC106305505, LOC106305510, LOC106305537, LOC106305575, LOC106305593, LOC106305615, LOC106305619, LOC106305626, LOC106305636, LOC106305639, LOC106305641, LOC106305643, LOC106305714, LOC106305717, LOC106305737, LOC106305738, LOC106305762, LOC106305765, LOC106305806, LOC106305817, LOC106305864, LOC106305874, LOC106305877, LOC106305881, LOC106305901,
LOC106305902, LOC106305912, LOC106305930, LOC106305934, LOC106305960, LOC106305971, LOC106305972, LOC106305979, LOC106305989, LOC106306013, LOC106306039, LOC106306044, LOC106306064, LOC106306069, LOC106306091, LOC106306096, LOC106306101, LOC106306114, LOC106306121, LOC106306123, LOC106306149, LOC106306208, LOC106306214, LOC106306215, LOC106306233,
LOC106306236, LOC106306252, LOC106306291, LOC106306321, LOC106306364, LOC106306371, LOC106306374, LOC106306443, LOC106306469, LOC106306473, LOC106306525, LOC106306588, LOC106306602, LOC106306605, LOC106306626, LOC106306629, LOC106306636, LOC106306640, LOC106306649, LOC106306661, LOC106306675, LOC106306785, LOC106306799, LOC106306804, LOC106306808,
LOC106306854, LOC106306953, LOC106306955, LOC106307003, LOC106307016, LOC106307056, LOC106307123, LOC106307127, LOC106307143, LOC106307165, LOC106307166, LOC106307191, LOC106307218, LOC106307222, LOC106307253, LOC106307256, LOC106307277, LOC106307298, LOC106307308, LOC106307317, LOC106307337, LOC106307363, LOC106307410, LOC106307473, LOC106307480,
LOC106307499, LOC106307523, LOC106307525, LOC106307558, LOC106307563, LOC106307578, LOC106307591, LOC106307592, LOC106307616, LOC106307665, LOC106307690, LOC106307696, LOC106307714, LOC106307721, LOC106307731, LOC106307739, LOC106307751, LOC106307756, LOC106307790, LOC106307868, LOC106307871, LOC106307876, LOC106307917, LOC106307928, LOC106307935,
LOC106307948, LOC106307957, LOC106307995, LOC106308005, LOC106308025, LOC106308033, LOC106308062, LOC106308077, LOC106308082, LOC106308083, LOC106308108, LOC106308110, LOC106308122, LOC106308141, LOC106308148, LOC106308216, LOC106308246, LOC106308282, LOC106308320, LOC106308346, LOC106308348, LOC106308417, LOC106308423, LOC106308446, LOC106308513,
LOC106308525, LOC106308572, LOC106308742, LOC106308767, LOC106308771, LOC106308777, LOC106308911, LOC106308988, LOC106309003, LOC106309071, LOC106309103, LOC106309119, LOC106309122, LOC106309159, LOC106309187, LOC106309224, LOC106309284, LOC106309377, LOC106309394, LOC106309395, LOC106309406, LOC106309416, LOC106309431, LOC106309487, LOC106309493,
LOC106309522, LOC106309544, LOC106309562, LOC106309574, LOC106309595, LOC106309612, LOC106309618, LOC106309627, LOC106309635, LOC106309639, LOC106309651, LOC106309655, LOC106309669, LOC106309671, LOC106309677, LOC106309687, LOC106309705, LOC106309740, LOC106309751, LOC106309766, LOC106309788, LOC106309792, LOC106309856, LOC106309879, LOC106309884,
LOC106309934, LOC106309980, LOC106309992, LOC106310063, LOC106310066, LOC106310068, LOC106310069, LOC106310071, LOC106310073, LOC106310074, LOC106310091, LOC106310092, LOC106310126, LOC106310143, LOC106310152, LOC106310169, LOC106310185, LOC106310191, LOC106310250, LOC106310278, LOC106310309, LOC106310318, LOC106310350, LOC106310364, LOC106310384

Regulon: LOC106326579 targets
Product: ethylene-responsive transcription factor ERF021-like
